Organism: Mycolicibacterium rhodesiae. Proteins placed by automatic annotation (unreviewed entries).

Sub-pathway: iminoaspartate from L-aspartate (oxidase route)
Step 1 of 1: L-aspartate oxidase (EC 1.4.3.16). Genes: BST42_16730 (A0A1X0IT28)
  L-aspartate + O2 = iminosuccinate + H2O2 [RHEA:25876]

Sub-pathway: nicotinate D-ribonucleotide from nicotinate
Step 1 of 1: nicotinate phosphoribosyltransferase (EC 6.3.4.21). Genes: BST42_24785 (A0A1X0IKX4)
  5-phospho-alpha-D-ribose 1-diphosphate + nicotinate + ATP + H2O = nicotinate beta-D-ribonucleotide + ADP + phosphate + diphosphate [RHEA:36163]

Sub-pathway: quinolinate from iminoaspartate
Step 1 of 1: quinolinate synthase (EC 2.5.1.72). Genes: nadA (BST42_16725, A0A1X0IUP5)
  iminosuccinate + dihydroxyacetone phosphate = quinolinate + phosphate + 2 H2O + H(+) [RHEA:25888]

Sub-pathway: nicotinate D-ribonucleotide from quinolinate
Step 1 of 1: nicotinate-nucleotide diphosphorylase (carboxylating) (EC 2.4.2.19). Genes: BST42_16735 (A0A1X0ISZ6)
  nicotinate beta-D-ribonucleotide + CO2 + diphosphate = quinolinate + 5-phospho-alpha-D-ribose 1-diphosphate + 2 H(+) [RHEA:12733]

Sub-pathway: deamido-NAD(+) from nicotinate D-ribonucleotide
Step 1 of 1: nicotinate-nucleotide adenylyltransferase (EC 2.7.7.18). Genes: nadD (BST42_21455, A0A1X0INN3)
  nicotinate beta-D-ribonucleotide + ATP + H(+) = deamido-NAD(+) + diphosphate [RHEA:22860]

Sub-pathway: NAD(+) from deamido-NAD(+) (L-Gln route)
Step 1 of 1: NAD(+) synthase (glutamine-hydrolyzing) (EC 6.3.5.1). Genes: nadE (BST42_21405, A0A1X0INM3)
  deamido-NAD(+) + L-glutamine + ATP + H2O = L-glutamate + AMP + diphosphate + NAD(+) + H(+) [RHEA:24384]

Pathway: NAD(+) biosynthesis (cofactor biosynthesis) in Mycolicibacterium rhodesiae.
